A KEGG organism pathway
Organism: Cyanidioschyzon merolae (Eukaryotes > Plants > Red algae > Bangiophyceae)
Genes are placed on KEGG's reference pathway by orthology. The organism may not use every step.

## Reaction sequence 1
1) beta-D-Glucose 6-phosphate => D-Glucono-1,5-lactone 6-phosphate. beta-D-Glucose 6-phosphate + NADP+ <=> D-Glucono-1,5-lactone 6-phosphate + NADPH + H+ (R02736, EC 1.1.1.363, 1.1.1.49). Catalysed by glucose-6-phosphate 1-dehydrogenase: CYME_CMI224C, CYME_CMR014C. Alternatively: beta-D-Glucose 6-phosphate + NAD+ <=> D-Glucono-1,5-lactone 6-phosphate + NADH + H+ (R10907, EC 1.1.1.363). Catalysed by glucose-6-phosphate 1-dehydrogenase: CYME_CMI224C, CYME_CMR014C.
2) D-Glucono-1,5-lactone 6-phosphate => 6-Phospho-D-gluconate. D-Glucono-1,5-lactone 6-phosphate + H2O <=> 6-Phospho-D-gluconate (R02035, EC 3.1.1.31). Catalysed by 6-phosphogluconolactonase: CYME_CMC120C.
3) 6-Phospho-D-gluconate => D-Ribulose 5-phosphate. 6-Phospho-D-gluconate + NADP+ <=> D-Ribulose 5-phosphate + CO2 + NADPH + H+ (R01528, EC 1.1.1.44). Catalysed by 6-phosphogluconate dehydrogenase: CYME_CML036C, CYME_CML037C, CYME_CML059C, CYME_CMM231C, CYME_CMS195C. Alternatively: 6-Phospho-D-gluconate + NAD+ <=> D-Ribulose 5-phosphate + CO2 + NADH + H+ (R10221, EC 1.1.1.343). Catalysed by 6-phosphogluconate dehydrogenase: CYME_CML036C, CYME_CML037C, CYME_CML059C, CYME_CMM231C, CYME_CMS195C.

## Reaction sequence 2 (genes listed for only part of it)
1) beta-D-Glucose 6-phosphate => D-Glucono-1,5-lactone 6-phosphate. Reaction R02736 (CYME_CMI224C, CYME_CMR014C), as in step 1 of reaction sequence 1. Alternatively: Reaction R10907 (CYME_CMI224C, CYME_CMR014C), as in step 1 of reaction sequence 1.
2) D-Glucono-1,5-lactone 6-phosphate => 6-Phospho-D-gluconate. Reaction R02035 (CYME_CMC120C), as in step 2 of reaction sequence 1.
3) 6-Phospho-D-gluconate => D-Ribulose 5-phosphate. Reaction R01528 (CYME_CML036C, CYME_CML037C, CYME_CML059C, CYME_CMM231C, CYME_CMS195C), as in step 3 of reaction sequence 1. Alternatively: Reaction R10221 (CYME_CML036C, CYME_CML037C, CYME_CML059C, CYME_CMM231C, CYME_CMS195C), as in step 3 of reaction sequence 1.
4) D-Ribulose 5-phosphate <=> D-Xylulose 5-phosphate (R01529, EC 5.1.3.1). Catalysed by ribulose-phosphate 3-epimerase: CYME_CMI084C, CYME_CMO229C, CYME_CMT633C.
5) From the product of step 3: D-Ribulose 5-phosphate <=> D-Ribose 5-phosphate. D-Ribose 5-phosphate <=> D-Ribulose 5-phosphate (R01056, EC 5.3.1.6). Catalysed by ribose 5-phosphate isomerase A: CYME_CMO291C.
6) D-Ribose 5-phosphate + D-Xylulose 5-phosphate <=> Sedoheptulose 7-phosphate + D-Glyceraldehyde 3-phosphate. Sedoheptulose 7-phosphate + D-Glyceraldehyde 3-phosphate <=> D-Ribose 5-phosphate + D-Xylulose 5-phosphate (R01641, EC 2.2.1.1). Catalysed by transketolase: CYME_CMO121C, CYME_CMO128C.
7) Sedoheptulose 7-phosphate + D-Glyceraldehyde 3-phosphate <=> D-Erythrose 4-phosphate + D-Fructose 6-phosphate. Reaction R08575. No gene is listed for this step.
8) D-Erythrose 4-phosphate + D-Xylulose 5-phosphate <=> D-Fructose 6-phosphate + D-Glyceraldehyde 3-phosphate. D-Fructose 6-phosphate + D-Glyceraldehyde 3-phosphate <=> D-Erythrose 4-phosphate + D-Xylulose 5-phosphate (R01067, EC 2.2.1.1). Catalysed by transketolase: CYME_CMO121C, CYME_CMO128C.
9) D-Fructose 6-phosphate <=> alpha-D-Glucose 6-phosphate. alpha-D-Glucose 6-phosphate <=> D-Fructose 6-phosphate (R13199, EC 5.3.1.9). Catalysed by glucose-6-phosphate isomerase: CYME_CMO124C, CYME_CMO363C, CYME_CMT497C.
10) alpha-D-Glucose 6-phosphate <=> beta-D-Glucose 6-phosphate (R02739, EC 5.3.1.9). Catalysed by glucose-6-phosphate isomerase: CYME_CMO124C, CYME_CMO363C, CYME_CMT497C.

## Further reactions
- D-Fructose 6-phosphate => D-Fructose 1,6-bisphosphate. ATP + D-Fructose 6-phosphate <=> ADP + D-Fructose 1,6-bisphosphate (R00756, EC 2.7.1.11). Catalysed by 6-phosphofructokinase 1: CYME_CMI162C, CYME_CMM196C.
- D-Fructose 1,6-bisphosphate <=> D-Glyceraldehyde 3-phosphate. D-Fructose 1,6-bisphosphate <=> Glycerone phosphate + D-Glyceraldehyde 3-phosphate (R01068, EC 4.1.2.13). Catalysed by fructose-bisphosphate aldolase, class I: CYME_CME145C, CYME_CMI049C.
- D-Ribose 5-phosphate <=> 5-Phospho-alpha-D-ribose 1-diphosphate. ATP + D-Ribose 5-phosphate <=> AMP + 5-Phospho-alpha-D-ribose 1-diphosphate (R01049, EC 2.7.6.1). Catalysed by ribose-phosphate pyrophosphokinase: CYME_CMM249C, CYME_CMT113C, CYME_CMT292C.
- D-Glyceraldehyde 3-phosphate => 3-Phospho-D-glycerate. D-Glyceraldehyde 3-phosphate + NADP+ + H2O <=> 3-Phospho-D-glycerate + NADPH + H+ (R01058, EC 1.2.1.9). Catalysed by glyceraldehyde-3-phosphate dehydrogenase (NADP+): CYME_CMT034C.
- D-Fructose 6-phosphate <=> D-Fructose 1,6-bisphosphate. Diphosphate + D-Fructose 6-phosphate <=> Orthophosphate + D-Fructose 1,6-bisphosphate (R00764, EC 2.7.1.90). Catalysed by diphosphate-dependent phosphofructokinase: CYME_CMH052C.
- D-Fructose 1,6-bisphosphate => D-Fructose 6-phosphate. D-Fructose 1,6-bisphosphate + H2O <=> D-Fructose 6-phosphate + Orthophosphate (R00762, EC 3.1.3.11). Catalysed by fructose-1,6-bisphosphatase I: CYME_CMD041C, CYME_CMO245C, CYME_CMP129C.
- alpha-D-Glucose 6-phosphate <=> beta-D-Fructose 6-phosphate (R02740, EC 5.3.1.9). Catalysed by glucose-6-phosphate isomerase: CYME_CMO124C, CYME_CMO363C, CYME_CMT497C.
- D-Ribose <=> D-Ribose 5-phosphate. ATP + D-Ribose <=> ADP + D-Ribose 5-phosphate (R01051, EC 2.7.1.15). Catalysed by ribokinase: CYME_CMI123C.
- alpha-D-Ribose 1-phosphate <=> D-Ribose 5-phosphate (R01057, EC 5.4.2.2, 5.4.2.7). Catalysed by phosphoglucomutase: CYME_CMJ272C, CYME_CMT285C; phosphoglucomutase / phosphopentomutase: CYME_CMQ067C.
- 2-Deoxy-D-ribose 1-phosphate <=> 2-Deoxy-D-ribose 5-phosphate (R02749, EC 5.4.2.7). Catalysed by phosphoglucomutase / phosphopentomutase: CYME_CMQ067C.
- Deoxyribose <=> 2-Deoxy-D-ribose 5-phosphate. 2-Deoxy-D-ribose 5-phosphate + ADP <=> Deoxyribose + ATP (R02750, EC 2.7.1.15). Catalysed by ribokinase: CYME_CMI123C.

## Compounds on the reference map, across all species
Pyruvate; D-Glucose; D-Fructose 6-phosphate; D-Ribose 5-phosphate; D-Glyceraldehyde 3-phosphate; 5-Phospho-alpha-D-ribose 1-diphosphate; D-Ribose; 3-Phospho-D-glycerate; D-Glucono-1,5-lactone; D-Ribulose 5-phosphate; 2-Dehydro-3-deoxy-D-gluconate; beta-D-Glucose; D-Xylulose 5-phosphate; D-Gluconic acid; D-Glycerate; D-Erythrose 4-phosphate; 6-Phospho-D-gluconate; D-Fructose 1,6-bisphosphate; D-Glyceraldehyde; alpha-D-Ribose 1-phosphate; 2-Phospho-D-glycerate; alpha-D-Glucose 6-phosphate; 2-Deoxy-D-ribose 1-phosphate; 2-Deoxy-D-ribose 5-phosphate; D-Ribose 1,5-bisphosphate; beta-D-Glucose 6-phosphate; D-Ribulose 1,5-bisphosphate; 6-Phospho-2-dehydro-D-gluconate; D-Glucono-1,5-lactone 6-phosphate; Deoxyribose; Sedoheptulose; 2-Amino-2-deoxy-D-gluconate; 2-Dehydro-3-deoxy-6-phospho-D-gluconate; Sedoheptulose 7-phosphate; D-arabino-Hex-3-ulose 6-phosphate; 2-Keto-D-gluconic acid; D-Glucosaminate-6-phosphate

This pathway is Pentose phosphate pathway - Cyanidioschyzon merolae.
KEGG pathway cme00030
Class: Metabolism > Carbohydrate metabolism

The pentose phosphate pathway is a process of glucose turnover that produces NADPH as reducing equivalents and pentoses as essential parts of nucleotides. There are two different phases in the pathway. One is irreversible oxidative phase in which glucose-6P is converted to ribulose-5P by oxidative decarboxylation, and NADPH is generated. The other is reversible non-oxidative phase in which phosphorylated sugars are interconverted to generate xylulose-5P, ribulose-5P, and ribose-5P. Phosphoribosyl pyrophosphate (PRPP) formed from ribose-5P is an activated compound used in the biosynthesis of histidine and purine/pyrimidine nucleotides. This pathway map also shows the Entner-Doudoroff pathway where 6-P-gluconate is dehydrated and then cleaved into pyruvate and glyceraldehyde-3P.

## Modules complete in this genome
- PRPP biosynthesis, ribose-5P => PRPP (M00005)
- Pentose phosphate pathway, oxidative phase, glucose-6P => ribulose-5P (M00006)

## Related pathways
- Glycolysis / Gluconeogenesis; Pentose and glucuronate interconversions; Galactose metabolism; Purine metabolism; Pyrimidine metabolism; Histidine metabolism; Glyoxylate and dicarboxylate metabolism; Vitamin B6 metabolism
